A KEGG organism pathway
Organism: Streptomyces tirandamycinicus (Prokaryotes > Bacteria > Actinomycetota > Streptomyces)
Genes are placed on KEGG's reference pathway by orthology. The organism may not use every step.

[Genes]
- DDW44_15255: peptidylprolyl isomerase [K03767; EC 5.2.1.8]

This pathway is Viral life cycle - HIV-1 - Streptomyces tirandamycinicus.
KEGG pathway stir03250
Class: Genetic Information Processing > Information processing in viruses
